ADP-L-glycero-beta-D-manno-heptose biosynthesis in Leptospira kemamanensis

Class: Nucleotide-sugar biosynthesis. Proteins placed by automatic annotation (unreviewed entries).

Sub-pathway: ADP-L-glycero-beta-D-manno-heptose from D-glycero-beta-D-manno-heptose 7-phosphate
Step 4 of 4: ADP-glyceromanno-heptose 6-epimerase (EC 5.1.3.20). Genes: rfaD (EHQ59_00950, A0A4R9JWQ8)
  ADP-D-glycero-beta-D-manno-heptose = ADP-L-glycero-beta-D-manno-heptose [RHEA:17577]
